Organism: Xylaria multiplex. Proteins placed by automatic annotation (unreviewed entries).

Member: UDP-N-acetylglucosamine--dolichyl-phosphate N-acetylglucosaminephosphotransferase (EC 2.7.8.15). Genes: GQX73_g10008 (A0A7C8MM58)
  a di-trans,poly-cis-dolichyl phosphate + UDP-N-acetyl-alpha-D-glucosamine = an N-acetyl-alpha-D-glucosaminyl-diphospho-di-trans,poly-cis-dolichol + UMP [RHEA:13289]
Member: dolichyldiphosphatase (EC 3.6.1.43). Genes: GQX73_g2363 (A0A7C8MV52)
  a di-trans,poly-cis-dolichyl diphosphate + H2O = a di-trans,poly-cis-dolichyl phosphate + phosphate + H(+) [RHEA:14385]
Member: dolichyl-phosphate-mannose--protein mannosyltransferase (EC 2.4.1.109). Genes: GQX73_g3715 (A0A7C8MNT2), GQX73_g5446 (A0A7C8MQR1), GQX73_g3051 (A0A7C8MSQ0)
  a di-trans,poly-cis-dolichyl beta-D-mannosyl phosphate + L-seryl-[protein] = 3-O-(alpha-D-mannosyl)-L-seryl-[protein] + a di-trans,poly-cis-dolichyl phosphate + H(+) [RHEA:17377]
  a di-trans,poly-cis-dolichyl beta-D-mannosyl phosphate + L-threonyl-[protein] = 3-O-(alpha-D-mannosyl)-L-threonyl-[protein] + a di-trans,poly-cis-dolichyl phosphate + H(+) [RHEA:53396]
Member: dolichyl-phosphate beta-D-mannosyltransferase (EC 2.4.1.83). Genes: GQX73_g4961 (A0A7C8MST3)
  a di-trans,poly-cis-dolichyl phosphate + GDP-alpha-D-mannose = a di-trans,poly-cis-dolichyl beta-D-mannosyl phosphate + GDP [RHEA:21184]
Member: dolichyl-diphosphooligosaccharide--protein glycotransferase (EC 2.4.99.18). Genes: GQX73_g10449 (A0A7C8MJS2)
  a di-trans,poly-cis-dolichyl diphosphooligosaccharide + L-asparaginyl-[protein] = N(4)-(oligosaccharide-(1->4)-N-acetyl-beta-D-glucosaminyl-(1->4)-N-acetyl-beta-D-glucosaminyl)-L-asparaginyl-[protein] + a di-trans,poly-cis-dolichyl diphosphate + H(+) [RHEA:22980]
Member: GDP-Man:Man2GlcNAc2-PP-dolichol alpha-1,6-mannosyltransferase (EC 2.4.1.257); GDP-Man:Man1GlcNAc2-PP-dolichol alpha-1,3-mannosyltransferase (EC 2.4.1.132). Genes: GQX73_g9564 (A0A7C8MGI4)
  an alpha-D-Man-(1->3)-beta-D-Man-(1->4)-beta-D-GlcNAc-(1->4)-alpha-D-GlcNAc-diphospho-di-trans,poly-cis-dolichol + GDP-alpha-D-mannose = an alpha-D-Man-(1->3)-[alpha-D-Man-(1->6)]-beta-D-Man-(1->4)-beta-D-GlcNAc-(1->4)-alpha-D-GlcNAc-diphospho-di-trans,poly-cis-dolichol + GDP + H(+) [RHEA:29519]
  a beta-D-Man-(1->4)-beta-D-GlcNAc-(1->4)-alpha-D-GlcNAc-diphospho-di-trans,poly-cis-dolichol + GDP-alpha-D-mannose = an alpha-D-Man-(1->3)-beta-D-Man-(1->4)-beta-D-GlcNAc-(1->4)-alpha-D-GlcNAc-diphospho-di-trans,poly-cis-dolichol + GDP + H(+) [RHEA:29515]
Member: GDP-Man:Man3GlcNAc2-PP-dolichol alpha-1,2-mannosyltransferase (EC 2.4.1.131). Genes: GQX73_g2045 (A0A7C8J5S3)
  an alpha-D-Man-(1->3)-[alpha-D-Man-(1->6)]-beta-D-Man-(1->4)-beta-D-GlcNAc-(1->4)-alpha-D-GlcNAc-diphospho-di-trans,poly-cis-dolichol + 2 GDP-alpha-D-mannose = an alpha-D-Man-(1->2)-alpha-D-Man-(1->2)-alpha-D-Man-(1->3)-[alpha-D-Man-(1->6)]-beta-D-Man-(1->4)-beta-D-GlcNAc-(1->4)-alpha-D-GlcNAc-diphospho-di-trans,poly-cis-dolichol + 2 GDP + 2 H(+) [RHEA:29523]
Member: dolichyl-P-Man:Man5GlcNAc2-PP-dolichol alpha-1,3-mannosyltransferase (EC 2.4.1.258). Genes: GQX73_g2521 (A0A7C8ISC5)
  an alpha-D-Man-(1->2)-alpha-D-Man-(1->2)-alpha-D-Man-(1->3)-[alpha-D-Man-(1->6)]-beta-D-Man-(1->4)-beta-D-GlcNAc-(1->4)-alpha-D-GlcNAc-diphospho-di-trans,poly-cis-dolichol + a di-trans,poly-cis-dolichyl beta-D-mannosyl phosphate = an alpha-D-Man-(1->2)-alpha-D-Man-(1->2)-alpha-D-Man-(1->3)-[alpha-D-Man-(1->3)-alpha-D-Man-(1->6)]-beta-D-Man-(1->4)-beta-D-GlcNAc-(1->4)-alpha-D-GlcNAc-diphospho-di-trans,poly-cis-dolichol + a di-trans,poly-cis-dolichyl phosphate + H(+) [RHEA:29527]
Member: dolichyl-P-Man:Man7GlcNAc2-PP-dolichol alpha-1,6-mannosyltransferase (EC 2.4.1.260). Genes: GQX73_g10575 (A0A7C8IGP5)
  an alpha-D-Man-(1->2)-alpha-D-Man-(1->2)-alpha-D-Man-(1->3)-[alpha-D-Man-(1->2)-alpha-D-Man-(1->3)-alpha-D-Man-(1->6)]-beta-D-Man-(1->4)-beta-D-GlcNAc-(1->4)-alpha-D-GlcNAc-diphospho-di-trans,poly-cis-dolichol + a di-trans,poly-cis-dolichyl beta-D-mannosyl phosphate = an alpha-D-Man-(1->2)-alpha-D-Man-(1->2)-alpha-D-Man-(1->3)-[alpha-D-Man-(1->2)-alpha-D-Man-(1->3)-[alpha-D-Man-(1->6)]-alpha-D-Man-(1->6)]-beta-D-Man-(1->4)-beta-D-GlcNAc-(1->4)-alpha-D-GlcNAc-diphospho-di-trans,poly-cis-dolichol + a di-trans,poly-cis-dolichyl phosphate + H(+) [RHEA:29535]
Member: dolichyl-P-Glc:Glc2Man9GlcNAc2-PP-dolichol alpha-1,2-glucosyltransferase (EC 2.4.1.256). Genes: GQX73_g10722 (A0A7C8MHV0)
  an alpha-D-Glc-(1->3)-alpha-D-Glc-(1->3)-alpha-D-Man-(1->2)-alpha-D-Man-(1->2)-alpha-D-Man-(1->3)-[alpha-D-Man-(1->2)-alpha-D-Man-(1->3)-[alpha-D-Man-(1->2)-alpha-D-Man-(1->6)]-alpha-D-Man-(1->6)]-beta-D-Man-(1->4)-beta-D-GlcNAc-(1->4)-alpha-D-GlcNAc-diphospho-di-trans,poly-cis-dolichol + a di-trans,poly-cis-dolichyl beta-D-glucosyl phosphate = a alpha-D-Glc-(1->2)-alpha-D-Glc-(1->3)-alpha-D-Glc-(1->3)-alpha-D-Man-(1->2)-alpha-D-Man-(1->2)-alpha-D-Man-(1->3)-[alpha-D-Man-(1->2)-alpha-D-Man-(1->3)-[alpha-D-Man-(1->2)-alpha-D-Man-(1->6)]-alpha-D-Man-(1->6)]-beta-D-Man-(1->4)-beta-D-GlcNAc-(1->4)-alpha-D-GlcNAc-diphospho-di-trans,poly-cis-dolichol + a di-trans,poly-cis-dolichyl phosphate + H(+) [RHEA:29543]
Member: dolichyl-P-Glc:Glc1Man9GlcNAc2-PP-dolichol alpha-1,3-glucosyltransferase (EC 2.4.1.265). Genes: GQX73_g9896 (A0A7C8MIW9)
  an alpha-D-Glc-(1->3)-alpha-D-Man-(1->2)-alpha-D-Man-(1->2)-alpha-D-Man-(1->3)-[alpha-D-Man-(1->2)-alpha-D-Man-(1->3)-[alpha-D-Man-(1->2)-alpha-D-Man-(1->6)]-alpha-D-Man-(1->6)]-beta-D-Man-(1->4)-beta-D-GlcNAc-(1->4)-alpha-D-GlcNAc-diphospho-di-trans,poly-cis-dolichol + a di-trans,poly-cis-dolichyl beta-D-glucosyl phosphate = an alpha-D-Glc-(1->3)-alpha-D-Glc-(1->3)-alpha-D-Man-(1->2)-alpha-D-Man-(1->2)-alpha-D-Man-(1->3)-[alpha-D-Man-(1->2)-alpha-D-Man-(1->3)-[alpha-D-Man-(1->2)-alpha-D-Man-(1->6)]-alpha-D-Man-(1->6)]-beta-D-Man-(1->4)-beta-D-GlcNAc-(1->4)-alpha-D-GlcNAc-diphospho-di-trans,poly-cis-dolichol + a di-trans,poly-cis-dolichyl phosphate + H(+) [RHEA:31307]
Member: ditrans,polycis-polyprenyl diphosphate synthase [(2E,6E)-farnesyl diphosphate specific] (EC 2.5.1.87). Genes: GQX73_g5839 (A0A7C8N6H8)
  n isopentenyl diphosphate + (2E,6E)-farnesyl diphosphate = a di-trans,poly-cis-polyprenyl diphosphate + n diphosphate [RHEA:53008]
Member: mannosyl-oligosaccharide 1,2-alpha-mannosidase (EC 3.2.1.113). Genes: GQX73_g493 (A0A7C8IV16), GQX73_g727 (A0A7C8MYY6)
  N(4)-(alpha-D-Man-(1->2)-alpha-D-Man-(1->2)-alpha-D-Man-(1->3)-[alpha-D-Man-(1->2)-alpha-D-Man-(1->3)-[alpha-D-Man-(1->2)-alpha-D-Man-(1->6)]-alpha-D-Man-(1->6)]-beta-D-Man-(1->4)-beta-D-GlcNAc-(1->4)-beta-D-GlcNAc)-L-asparaginyl-[protein] (N-glucan mannose isomer 9A1,2,3B1,2,3) + 4 H2O = N(4)-(alpha-D-Man-(1->3)-[alpha-D-Man-(1->3)-[alpha-D-Man-(1->6)]-alpha-D-Man-(1->6)]-beta-D-Man-(1->4)-beta-D-GlcNAc-(1->4)-beta-D-GlcNAc)-L-asparaginyl-[protein] (N-glucan mannose isomer 5A1,2) + 4 beta-D-mannose [RHEA:56008]
  N(4)-(alpha-D-Man-(1->2)-alpha-D-Man-(1->2)-alpha-D-Man-(1->3)-[alpha-D-Man-(1->3)-[alpha-D-Man-(1->2)-alpha-D-Man-(1->6)]-alpha-D-Man-(1->6)]-beta-D-Man-(1->4)-beta-D-GlcNAc-(1->4)-beta-D-GlcNAc)-L-asparaginyl-[protein] (N-glucan mannose isomer 8A1,2,3B1,3) + 3 H2O = N(4)-(alpha-D-Man-(1->3)-[alpha-D-Man-(1->3)-[alpha-D-Man-(1->6)]-alpha-D-Man-(1->6)]-beta-D-Man-(1->4)-beta-D-GlcNAc-(1->4)-beta-D-GlcNAc)-L-asparaginyl-[protein] (N-glucan mannose isomer 5A1,2) + 3 beta-D-mannose [RHEA:56028]
Member: mannosyl-oligosaccharide 1,2-alpha-mannosidase (EC 3.2.1.113). Genes: GQX73_g9504 (A0A7C8MLC8)
  N(4)-(alpha-D-Man-(1->2)-alpha-D-Man-(1->2)-alpha-D-Man-(1->3)-[alpha-D-Man-(1->3)-[alpha-D-Man-(1->2)-alpha-D-Man-(1->6)]-alpha-D-Man-(1->6)]-beta-D-Man-(1->4)-beta-D-GlcNAc-(1->4)-beta-D-GlcNAc)-L-asparaginyl-[protein] (N-glucan mannose isomer 8A1,2,3B1,3) + 3 H2O = N(4)-(alpha-D-Man-(1->3)-[alpha-D-Man-(1->3)-[alpha-D-Man-(1->6)]-alpha-D-Man-(1->6)]-beta-D-Man-(1->4)-beta-D-GlcNAc-(1->4)-beta-D-GlcNAc)-L-asparaginyl-[protein] (N-glucan mannose isomer 5A1,2) + 3 beta-D-mannose [RHEA:56028]
  N(4)-(alpha-D-Man-(1->2)-alpha-D-Man-(1->2)-alpha-D-Man-(1->3)-[alpha-D-Man-(1->2)-alpha-D-Man-(1->3)-[alpha-D-Man-(1->2)-alpha-D-Man-(1->6)]-alpha-D-Man-(1->6)]-beta-D-Man-(1->4)-beta-D-GlcNAc-(1->4)-beta-D-GlcNAc)-L-asparaginyl-[protein] (N-glucan mannose isomer 9A1,2,3B1,2,3) + 4 H2O = N(4)-(alpha-D-Man-(1->3)-[alpha-D-Man-(1->3)-[alpha-D-Man-(1->6)]-alpha-D-Man-(1->6)]-beta-D-Man-(1->4)-beta-D-GlcNAc-(1->4)-beta-D-GlcNAc)-L-asparaginyl-[protein] (N-glucan mannose isomer 5A1,2) + 4 beta-D-mannose [RHEA:56008]
Member: 2-methoxy-6-polyprenylphenol 4-hydroxylase (EC 1.14.15.46); 4-hydroxy-3-polyprenylbenzoate 5-hydroxylase (EC 1.14.15.45). Genes: COQ6 (GQX73_g8806, A0A7C8MKD2)
  a 2-methoxy-6-(all-trans-polyprenyl)phenol + 2 reduced [2Fe-2S]-[ferredoxin] + O2 + 2 H(+) = a 2-methoxy-6-(all-trans-polyprenyl)benzene-1,4-diol + 2 oxidized [2Fe-2S]-[ferredoxin] + H2O [RHEA:81183]
  a 4-hydroxy-3-(all-trans-polyprenyl)benzoate + 2 reduced [2Fe-2S]-[ferredoxin] + O2 + 2 H(+) = a 3,4-dihydroxy-5-(all-trans-polyprenyl)benzoate + 2 oxidized [2Fe-2S]-[ferredoxin] + H2O [RHEA:81195]
Other members. Genes: GQX73_g8951 (A0A7C8INL5), GQX73_g8352 (A0A7C8INT7), GQX73_g4012 (A0A7C8IT39), GQX73_g1225 (A0A7C8ITY9), GQX73_g8266 (A0A7C8IW93), GQX73_g68 (A0A7C8IYR9), GQX73_g1962 (A0A7C8J5X4), GQX73_g5378 (A0A7C8MPJ2), GQX73_g4497 (A0A7C8MV24), GQX73_g113 (A0A7C8N167), GQX73_g4543 (A0A7C8N887), GQX73_g1108 (A0A7C8NAI1), GQX73_g1505 (A0A7C8NCB8)

Pathway: protein glycosylation (protein modification) in Xylaria multiplex.
